EMBL GEMs Mycoplasma imitans ATCC 51306: Transport, Inner Membrane
Organism: Mycoplasma imitans ATCC 51306
29 reactions and 3 genes.
The model file names no subsystems; reactions are grouped by the subsystem or pathway that their identifiers have in BiGG, VMH, KEGG or MetaCyc, so a group may be only a fragment of its pathway.

- 2-dodecanoyl-sn-glycerol 3-phosphate [periplasm] -> 2-dodecanoyl-sn-glycerol 3-phosphate [cytosol]. 2-Acyl-sn-glycero-3-phosphatidate (n-C12:0) transporter via facilitated diffusion (periplasm), no gene assigned.
- 2-tetradecanoyl-sn-glycerol 3-phosphate [periplasm] -> 2-tetradecanoyl-sn-glycerol 3-phosphate [cytosol]. 2-Acyl-sn-glycero-3-phosphatidate (n-C14:0) transporter via facilitated diffusion (periplasm), no gene assigned.
- 2-hexadecanoyl-sn-glycerol 3-phosphate [periplasm] -> 2-hexadecanoyl-sn-glycerol 3-phosphate [cytosol]. 2-Acyl-sn-glycero-3-phosphatidate (n-C16:0) transporter via facilitated diffusion (periplasm), no gene assigned.
- 2-hexadec-9-enoyl-sn-glycerol 3-phosphate [periplasm] -> 2-hexadec-9-enoyl-sn-glycerol 3-phosphate [cytosol]. 2-Acyl-sn-glycero-3-phosphatidate (n-C16:1) transporter via facilitated diffusion (periplasm), no gene assigned.
- 2-octadecanoyl-sn-glycerol 3-phosphate [periplasm] -> 2-octadecanoyl-sn-glycerol 3-phosphate [cytosol]. 2-Acyl-sn-glycero-3-phosphatidate (n-C18:0) transporter via facilitated diffusion (periplasm), no gene assigned.
- 2-octadec-11-enoyl-sn-glycerol 3-phosphate [periplasm] -> 2-octadec-11-enoyl-sn-glycerol 3-phosphate [cytosol]. 2-Acyl-sn-glycero-3-phosphatidate (n-C18:1) transporter via facilitated diffusion (periplasm), no gene assigned.
- 2-Acyl-sn-glycero-3-phosphoethanolamine (n-C14:1) [periplasm] -> 2-Acyl-sn-glycero-3-phosphoethanolamine (n-C14:1) [cytosol]. 2-Acyl-sn-glycero-3-phosphoethanolamine (n-C14:1) transporter via facilitated diffusion (periplasm), no gene assigned.
- 2-Acyl-sn-glycero-3-phosphoethanolamine (n-C16:1) [periplasm] -> 2-Acyl-sn-glycero-3-phosphoethanolamine (n-C16:1) [cytosol]. 2-Acyl-sn-glycero-3-phosphoethanolamine (n-C16:1) transporter via facilitated diffusion (periplasm), no gene assigned.
- H+ [periplasm] + 4-Hydroxybenzaldehyde [periplasm] -> H+ [cytosol] + 4-Hydroxybenzaldehyde [cytosol]. 4-hydroxybenzoaldehyde transport in via proton symport  (periplasm), no gene assigned.
- H+ [periplasm] + Benzaldehyde [periplasm] -> H+ [cytosol] + Benzaldehyde [cytosol]. Benzaldehyde transport in via proton symport (periplasm), no gene assigned.
- GTP [cytosol] + H2O [cytosol] + Fe3+ [periplasm] -> Fe3+ [cytosol] + GDP [cytosol] + H+ [cytosol] + Phosphate [cytosol]. Iron (III) transport via ABC system (GTP) (periplasm), encoded by WP_027122229.1.
- Glycerol [cytosol] <-> Glycerol [periplasm]. Glycerol transport via channel (periplasm), spontaneous (no gene).
- Guanine [periplasm] <-> Guanine [cytosol]. Guanine transport via diffusion (periplasm), no gene assigned.
- H2O [periplasm] <-> H2O [cytosol]. H2O transport via diffusion (periplasm), spontaneous (no gene).
- H2 [periplasm] <-> H2 [cytosol]. Hydrogen transport diffusion (periplasm), spontaneous (no gene).
- ATP [cytosol] + H2O [cytosol] + 1,2-didodecanoyl-sn-glycerol 3-phosphate [cytosol] -> ADP [cytosol] + H+ [cytosol] + Phosphate [cytosol] + 1,2-didodecanoyl-sn-glycerol 3-phosphate [periplasm]. Phosphatidate transport via ABC system (n-C12:0, periplasm), encoded by WP_027122277.1.
- ATP [cytosol] + H2O [cytosol] + 1,2-ditetradecanoyl-sn-glycerol 3-phosphate [cytosol] -> ADP [cytosol] + H+ [cytosol] + Phosphate [cytosol] + 1,2-ditetradecanoyl-sn-glycerol 3-phosphate [periplasm]. Phosphatidate transport via ABC system (n-C14:0, periplasm), encoded by WP_027122277.1.
- ATP [cytosol] + H2O [cytosol] + 1,2-dihexadecanoyl-sn-glycerol 3-phosphate [cytosol] -> ADP [cytosol] + H+ [cytosol] + Phosphate [cytosol] + 1,2-dihexadecanoyl-sn-glycerol 3-phosphate [periplasm]. Phosphatidate transport via ABC system (n-C16:0, periplasm), encoded by WP_027122277.1.
- ATP [cytosol] + H2O [cytosol] + 1,2-dioctadecanoyl-sn-glycerol 3-phosphate [cytosol] -> ADP [cytosol] + H+ [cytosol] + Phosphate [cytosol] + 1,2-dioctadecanoyl-sn-glycerol 3-phosphate [periplasm]. Phosphatidate transport via ABC system (n-C18:0, periplasm), encoded by WP_027122277.1.
- ATP [cytosol] + H2O [cytosol] + 1,2-dioctadec-11-enoyl-sn-glycerol 3-phosphate [cytosol] -> ADP [cytosol] + H+ [cytosol] + Phosphate [cytosol] + 1,2-dioctadec-11-enoyl-sn-glycerol 3-phosphate [periplasm]. Phosphatidate transport via ABC system (n-C18:1, periplasm), encoded by WP_027122277.1.
- ATP [cytosol] + H2O [cytosol] + Phosphatidylethanolamine (didodecanoyl, n-C12:0) [cytosol] -> ADP [cytosol] + H+ [cytosol] + Phosphate [cytosol] + Phosphatidylethanolamine (didodecanoyl, n-C12:0) [periplasm]. Phosphatidylethanolamine transport via ABC system (n-C12:0, periplasm), encoded by WP_027122277.1.
- ATP [cytosol] + H2O [cytosol] + Phosphatidylethanolamine (ditetradecanoyl, n-C14:0) [cytosol] -> ADP [cytosol] + H+ [cytosol] + Phosphate [cytosol] + Phosphatidylethanolamine (ditetradecanoyl, n-C14:0) [periplasm]. Phosphatidylethanolamine transport via ABC system (n-C14:0, periplasm), encoded by WP_027122277.1.
- ATP [cytosol] + H2O [cytosol] + Phosphatidylethanolamine (ditetradec-7-enoyl, n-C14:1) [cytosol] -> ADP [cytosol] + H+ [cytosol] + Phosphate [cytosol] + Phosphatidylethanolamine (ditetradec-7-enoyl, n-C14:1) [periplasm]. Phosphatidylethanolamine transport via ABC system (n-C14:1, periplasm), encoded by WP_027122277.1.
- ATP [cytosol] + H2O [cytosol] + Phosphatidylethanolamine (dihexadecanoyl, n-C16:0) [cytosol] -> ADP [cytosol] + H+ [cytosol] + Phosphate [cytosol] + Phosphatidylethanolamine (dihexadecanoyl, n-C16:0) [periplasm]. Phosphatidylethanolamine transport via ABC system (n-C16:0, periplasm), encoded by WP_027122277.1.
- ATP [cytosol] + H2O [cytosol] + Phosphatidylethanolamine (dihexadec-9enoyl, n-C16:1) [cytosol] -> ADP [cytosol] + H+ [cytosol] + Phosphate [cytosol] + Phosphatidylethanolamine (dihexadec-9enoyl, n-C16:1) [periplasm]. Phosphatidylethanolamine transport via ABC system (n-C16:1, periplasm), encoded by WP_027122277.1.
- ATP [cytosol] + H2O [cytosol] + Phosphatidylethanolamine (dioctadecanoyl, n-C18:0) [cytosol] -> ADP [cytosol] + H+ [cytosol] + Phosphate [cytosol] + Phosphatidylethanolamine (dioctadecanoyl, n-C18:0) [periplasm]. Phosphatidylethanolamine transport via ABC system (n-C18:0, periplasm), encoded by WP_027122277.1.
- ATP [cytosol] + H2O [cytosol] + Phosphatidylglycerophosphate (dihexadec-9-enoyl, n-C16:1) [cytosol] -> ADP [cytosol] + H+ [cytosol] + Phosphate [cytosol] + Phosphatidylglycerophosphate (dihexadec-9-enoyl, n-C16:1) [periplasm]. Phosphatidylglycerophosphate transport via ABC system (n-C16:1, periplasm), encoded by WP_027122277.1.
- ATP [cytosol] + H2O [cytosol] + Putrescine [periplasm] -> ADP [cytosol] + H+ [cytosol] + Phosphate [cytosol] + Putrescine [cytosol]. Putrescine transport via ABC system (periplasm) (EC 3.6.3.31), encoded by WP_027121952.1.
- H+ [periplasm] + 4-Hydroxybenzoate [periplasm] <-> 4-Hydroxybenzoate [cytosol] + H+ [cytosol]. UHBZ1t LPAREN pp RPAREN, no gene assigned.

Genes: WP_027122229.1, WP_027122277.1, WP_027121952.1